Glycerol degradation via glycerol kinase pathway in Mycobacterium ulcerans Agy99

Class: Polyol metabolism. Proteins placed by automatic annotation (unreviewed entries).

Sub-pathway: sn-glycerol 3-phosphate from glycerol
Step 1 of 1: glycerol kinase (EC 2.7.1.30). Genes: glpK (MUL_4281, A0PVD3)
  glycerol + ATP = sn-glycerol 3-phosphate + ADP + H(+) [RHEA:21644]
